Organism: Capsicum annuum
Source: MapMan bin assignment (PLAZA 5.0)

Genes assigned to this bin (2):
- CAN.G14.44
- CAN.G481.18

MapMan bin: Vesicle trafficking > post-Golgi trafficking > target membrane fusion > membrane fusion complexes > non-SNARE-type phytolongin
Identifier: 22.3.5.1.6
Parent bin: Vesicle trafficking > post-Golgi trafficking > target membrane fusion > membrane fusion complexes
